Pyridoxine 5'-phosphate biosynthesis in Helicobacter ailurogastricus

Class: Cofactor biosynthesis. Proteins placed by automatic annotation (unreviewed entries).

Sub-pathway: pyridoxine 5'-phosphate from D-erythrose 4-phosphate
Step 4 of 5: 4-hydroxythreonine-4-phosphate dehydrogenase (EC 1.1.1.262). Genes: pdxA (HAL011_09630, A0A0K2XCW5)
  4-(phosphooxy)-L-threonine + NAD(+) = 3-amino-2-oxopropyl phosphate + CO2 + NADH [RHEA:32275]
Step 5 of 5: pyridoxine 5'-phosphate synthase (EC 2.6.99.2). Genes: pdxJ (HAL011_09620, A0A0K2XBM0)
  3-amino-2-oxopropyl phosphate + 1-deoxy-D-xylulose 5-phosphate = pyridoxine 5'-phosphate + phosphate + 2 H2O + H(+) [RHEA:15265]
